Organism: Eucalyptus grandis
Source: MapMan bin assignment (MapMan 3, Phytozome 201)

Genes assigned to this bin (1):
- betaine

MapMan bin: stress > abiotic
Identifier: 20.2.1001
Parent bin: stress > abiotic
